Organism: Oryza sativa Kitaake
Source: MapMan bin assignment (PLAZA 5.0)

Genes assigned to this bin (1):
- OsKitaake07g047400

MapMan bin: Amino acid metabolism > degradation > branched-chain amino acid > branched-chain alpha-keto acid dehydrogenase complex > E1 2-oxoisovalerate dehydrogenase subcomplex > subunit beta
Identifier: 4.2.7.2.1.2
Parent bin: Amino acid metabolism > degradation > branched-chain amino acid > branched-chain alpha-keto acid dehydrogenase complex > E1 2-oxoisovalerate dehydrogenase subcomplex
